Organism: Mus musculus (translated from human by orthology)
Modification: phosphorylation
Evidence: text mining, prediction, high-throughput screens or automatic expansion of pathway diagrams; not curated as such by hand; the effect may be indirect

Proteins and sites reported downstream:
Stat3: Tyr704 [REACH; PMID 21402692]; Tyr705 [REACH; PMID 21402692]

Upstream protein: Cyp3a41a; Cyp3a41b
Protein name: Cytochrome P450 3A41